Snodgrassella alvi Amel02
=========================

Carbohydrate-active enzymes of this genome, by CAZy family (locus or protein name [GenBank protein]).
Taxonomy ID: 1196083
Lineage: cellular organisms; Bacteria; Pseudomonadati; Pseudomonadota; Betaproteobacteria; Neisseriales; Neisseriaceae; Snodgrassella
Glycoside Hydrolases (GH) in 11 proteins; GlycosylTransferases (GT) in 30 proteins; Carbohydrate Esterases (CE) in 1 proteins; Carbohydrate-Binding Modules (CBM) in 6 proteins

GH3
  ABW387_14000 (NagZ) [XEC64825.1]
GH23
  ABW387_17005 [XEC65155.1]
  ABW387_06590 [XEC65348.1]
GH23+CBM50+CBM50
  ABW387_16780 [XEC65033.1]
GH102
  ABW387_03365 (fragment) [XCO07969.1]
  ABW387_03375 (fragment) [XCO08600.1]
  ABW387_17985 [XEC64459.1]
GH103
  ABW387_12935 (fragment) [XCO07098.1]
  ABW387_12940 (fragment) [XCO07099.1]
  ABW387_16490 (MltB) [XEC64896.1]
GHnc
  ABW387_02740 [XCO07879.2]
GT2
  ABW387_03805 [XCO08005.1]
  ABW387_10975 (fragment) [XCO06854.1]
  ABW387_02210 (fragment) [XCO07813.1]
  ABW387_03885 [XCO08021.1]
  ABW387_14940 (fragment) [XCO07360.1]
  ABW387_14945 (fragment) [XCO07361.1]
  ABW387_02980 [XCO07916.2]
  ABW387_10970 (fragment) [XCO06853.1]
  ABW387_16795 [XEC65046.1]
  ABW387_18155 [XEC64526.1]
  ABW387_15450 [XEC64705.1]
GT2+GT4
  ABW387_18740 [XEC64757.1]
GT19
  ABW387_01040 (LpxB) [XCO07666.1]
  ABW387_01040 (LpxB) [XCO07666.2]
GT25
  ABW387_03880 [XCO08020.1]
  ABW387_03865 [XCO08017.2]
GT28
  ABW387_06405 (MurG) [XEC64226.1]
GT30
  ABW387_07235 (WaaA) [XCO08454.1]
GT32
  ABW387_03005 (fragment) [XCO07919.1]
  ABW387_03000 (fragment) [XCO07918.1]
  ABW387_18060 [XEC64484.1]
GT51
  ABW387_08120 [XEC65251.1]
  ABW387_13240 (MtgA) [XEC64882.1]
GT104
  ABW387_04245 [XCO08067.2]
GT119
  ABW387_10660 (RodA) [XEC65075.1]
  ABW387_06400 (FtsW) [XEC64227.1]
GTnc
  ABW387_03175 [XCO07943.1]
  ABW387_03865 (fragment) [XCO08017.1]
  ABW387_14935 (fragment) [XCO07359.1]
CE11
  ABW387_02475 (LpxC) [XEC64507.1]
CBM50
  ABW387_11135 [XCO06871.1]
  ABW387_01725 [XCO07760.1]
  ABW387_14760 [XCO07332.1]
  ABW387_01780 (fragment) [XCO07765.1]
  ABW387_18200 [XEC64557.1]